L-proline biosynthesis in Streptomyces vinaceus

Class: Amino-acid biosynthesis. Proteins placed by automatic annotation (unreviewed entries).

Sub-pathway: L-glutamate 5-semialdehyde from L-glutamate
Step 1 of 2: glutamate 5-kinase (EC 2.7.2.11). Genes: proB (CP980_28895, A0A5J6JFS1), proB (CP980_22325, A0A5J6JFS3)
  L-glutamate + ATP = L-glutamyl 5-phosphate + ADP [RHEA:14877]
Step 2 of 2: glutamate-5-semialdehyde dehydrogenase (EC 1.2.1.41). Genes: proA (CP980_22335, A0A5J6JHW2)
  L-glutamate 5-semialdehyde + phosphate + NADP(+) = L-glutamyl 5-phosphate + NADPH + H(+) [RHEA:19541]

Sub-pathway: L-proline from L-glutamate 5-semialdehyde
Step 1 of 1: pyrroline-5-carboxylate reductase (EC 1.5.1.2). Genes: proC (CP980_15105, A0A5J6J5X7)
  L-proline + NAD(+) = (S)-1-pyrroline-5-carboxylate + NADH + 2 H(+) [RHEA:14105]
  L-proline + NADP(+) = (S)-1-pyrroline-5-carboxylate + NADPH + 2 H(+) [RHEA:14109]
Step 1 of 1: pyrroline-5-carboxylate reductase (EC 1.5.1.2). Genes: proC (CP980_28890, A0A5J6JFN6)
  L-proline + NADP(+) = (S)-1-pyrroline-5-carboxylate + NADPH + 2 H(+) [RHEA:14109]
  L-proline + NAD(+) = (S)-1-pyrroline-5-carboxylate + NADH + 2 H(+) [RHEA:14105]

Not placed at a step:
Other members. Genes: rocD (CP980_13245, A0A5J6J8L0)
